One subsystem of Path2Models BMID000000141562, a genome-scale metabolic model of Burkholderia sp. (strain CCGE1003): 17 reactions and 22 genes.
The model assigns no subsystems; reactions are grouped by the KEGG pathway of their KEGG reaction, so a group may be only a fragment of its pathway. Arrows are two-way because the pipeline did not curate directions.

1. alpha-D-Glucose 1-phosphate 1,6-phosphomutase, EC 5.4.2.10, 5.4.2.2, 5.4.2.5, 5.4.2.6, 5.4.2.8
   alpha-D-glucose 6-phosphate(2-) ⇌ alpha-D-glucose 1-phosphate(2-)  (intracellular)
   Genes: BC1003_0802 or MetaCyc_GBXV_807_MONOMER

2. UTP:alpha-D-glucose-1-phosphate uridylyltransferase, EC 2.7.7.9
   H(+) + diphosphate(3-) + UDP-D-glucose(2-) ⇌ H(+) + UTP (3-) + alpha-D-glucose 1-phosphate(2-)  (intracellular)
   Genes: BC1003_1688 or BC1003_2416 or MetaCyc_GBXV_4947_MONOMER or MetaCyc_GBXV_1714_MONOMER or MetaCyc_GBXV_2451_MONOMER

3. UDP-glucose:alpha-D-galactose-1-phosphate uridylyltransferase, EC 2.7.7.12
   alpha-D-galactose 1-phosphate(2-) + UDP-D-glucose(2-) ⇌ alpha-D-glucose 1-phosphate(2-) + UDP-alpha-D-galactose  (intracellular)

4. UDP-glucose 4-epimerase, EC 5.1.3.2
   UDP-D-glucose(2-) ⇌ UDP-alpha-D-galactose  (intracellular)
   Genes: BC1003_0769 or BC1003_0775 or BC1003_0798 or MetaCyc_GBXV_803_MONOMER

5. UDP-D-galactopyranose furanomutase, EC 5.4.99.9
   UDP-alpha-D-galactose ⇌ UDP-alpha-D-galactofuranose  (intracellular)

6. UTP:D-Tagatose 6-phosphate 1-phosphotransferase, EC 2.7.1.11
   2 H(+) + D-tagatose 1,6-bisphosphate + UDP ⇌ UTP (3-) + D-tagatofuranose 6-phosphate(2-)  (intracellular)
   Genes: BC1003_4739

7. ATP:D-tagatose-6-phosphate 1-phosphotransferase, EC 2.7.1.11, 2.7.1.144, 2.7.1.145, 2.7.1.56
   H(+) + D-tagatose 1,6-bisphosphate + ADP ⇌ ATP + D-tagatofuranose 6-phosphate(2-)  (intracellular)
   Genes: BC1003_4739

8. CTP:D-Tagatose 6-phosphate 1-phosphotransferase, EC 2.7.1.11
   2 H(+) + D-tagatose 1,6-bisphosphate + CDP ⇌ CTP(3-) + D-tagatofuranose 6-phosphate(2-)  (intracellular)
   Genes: BC1003_4739

9. ITP:D-Tagatose 6-phosphate 1-phosphotransferase, EC 2.7.1.11
   2 H(+) + D-tagatose 1,6-bisphosphate + IDP ⇌ ITP(3-) + D-tagatofuranose 6-phosphate(2-)  (intracellular)
   Genes: BC1003_4739

10. ATP:alpha-D-glucose 6-phosphotransferase, EC 2.7.1.1, 2.7.1.2
   H(+) + alpha-D-glucose 6-phosphate(2-) + ADP ⇌ ATP + alpha-D-glucose  (intracellular)
   Genes: BC1003_0884 or BC1003_4794

11. alpha-D-Glucose 6-phosphate phosphohydrolase, EC 3.1.3.9
   H2O + alpha-D-glucose 6-phosphate(2-) ⇌ phosphate + alpha-D-glucose  (intracellular)
   Genes: BC1003_0884 or BC1003_4794

12. 2-dehydro-3-deoxy-D-galactonate-6-phosphate D-glyceraldehyde-3-phosphate-lyase (pyruvate-forming), EC 4.1.2.21
   pyruvate + D-glyceraldehyde 3-phosphate ⇌ 6-phosphonato-2-dehydro-3-deoxy-D-galactate(3-)  (intracellular)
   Genes: BC1003_2987

13. ATP:2-dehydro-3-deoxy-galactonokinase, EC 2.7.1.58
   H(+) + ADP + 6-phosphonato-2-dehydro-3-deoxy-D-galactate(3-) ⇌ 2-dehydro-3-deoxy-D-galactonate + ATP  (intracellular)
   Genes: BC1003_2988 or MetaCyc_GBXV_3040_MONOMER

14. D-Galactonate hydro-lyase, EC 4.2.1.6
   D-galactonate ⇌ 2-dehydro-3-deoxy-D-galactonate + H2O  (intracellular)
   Genes: BC1003_2889

15. sucrose glucohydrolase, EC 3.2.1.10, 3.2.1.20, 3.2.1.26, 3.2.1.48
   sucrose + H2O ⇌ beta-D-fructofuranose + D-glucopyranose  (intracellular)
   Genes: BC1003_3666 or BC1003_5789

16. N-acetyl-D-galactosamine 6-phosphate amidohydrolase, EC 3.5.1.25
   H2O + N-acetyl-D-galactosamine 6-phosphate ⇌ acetate + D-galactosamine 6-phosphate  (intracellular)
   Genes: MetaCyc_GBXV_297_MONOMER

17. Galactan galactohydrolase, EC 3.2.1.23
   H2O + galactan ⇌ galactan + D-galactopyranose  (intracellular)
   Genes: BC1003_5320

Subsystem: Galactose metabolism